One subsystem of Gut microbiome atlas model msp_0966, a genome-scale metabolic model of unclassified Clostridiales 4 (metagenomic species pangenome msp_0966): 16 reactions.
The model file names no subsystems; reactions are grouped by the subsystem or pathway that their identifiers have in BiGG, VMH, KEGG or MetaCyc, so a group may be only a fragment of its pathway.

1. L-Glutamate:NAD+ oxidoreductase (deaminating), EC 1.4.1.2, 1.4.1.3, 1.4.1.4
   NADH + NH3 + 2-Oxoglutarate + H+ -> H2O + NAD + L-Glutamate  (cytosol)

2. L-Glutamate:ammonia ligase (ADP-forming), EC 6.3.1.2
   ATP + NH3 + L-Glutamate -> ADP + Phosphate + L-Glutamine + H+  (cytosol)

3. L-Glutamine amidohydrolase, EC 3.5.1.2, 3.5.1.38, 6.3.5.5
   H2O + L-Glutamine -> NH3 + L-Glutamate  (cytosol)

4. L-Alanine:2-oxoglutarate aminotransferase, EC 2.6.1.2
   2-Oxoglutarate + L-Alanine <-> Pyruvate + L-Glutamate  (cytosol)

5. L-Glutamate 1-carboxy-lyase, EC 4.1.1.15, 4.1.1.19
   L-Glutamate + H+ -> CO2 + GABA  (cytosol)

6. 4-Aminobutanoate:2-oxoglutarate aminotransferase, EC 2.6.1.19
   2-Oxoglutarate + GABA <-> L-Glutamate + 4-Oxobutanoate  (cytosol)

7. L-Aspartate:2-oxoglutarate aminotransferase, EC 2.6.1.1
   2-Oxoglutarate + L-Aspartate <-> L-Glutamate + Oxaloacetate  (cytosol)

8. L-aspartate:L-glutamine amido-ligase (AMP-forming), EC 6.3.5.4
   H2O + ATP + L-Aspartate + L-Glutamine -> PPi + AMP + L-Glutamate + L-Asparagine  (cytosol)

9. L-Asparagine amidohydrolase, EC 3.5.1.1, 3.5.1.38
   H2O + L-Asparagine -> NH3 + L-Aspartate  (cytosol)

10. L-Aspartic acid:oxygen oxidoreductase (deaminating), EC 1.4.3.2, 1.4.3.16
   H2O + O2 + L-Aspartate -> NH3 + H2O2 + Oxaloacetate  (cytosol)

11. L-Aspartate:ammonia ligase (AMP-forming), EC 6.3.1.1
   ATP + NH3 + L-Aspartate -> PPi + AMP + L-Asparagine  (cytosol)

12. L-Aspartate racemase, EC 5.1.1.13
   L-Aspartate <-> D-Aspartate  (cytosol)

13. L-Citrulline:L-aspartate ligase (AMP-forming), EC 6.3.4.5
   ATP + L-Aspartate + Citrulline <-> PPi + AMP + L-Argininosuccinate  (cytosol)

14. N-(L-Argininosuccinate) arginie-lyase, EC 4.3.2.1
   L-Argininosuccinate -> L-Arginine + Fumarate  (cytosol)

15. L-Glutamine:D-fructose-6-phosphate aminotransferase (hexose, EC 2.6.1.16
   L-Glutamine + D-fructose-6-phosphate -> L-Glutamate + D-Glucosamine phosphate  (cytosol)

16. L-Glutamate:NADP+ oxidoreductase (deaminating), EC 1.4.1.3, 1.4.1.4
   NADPH + NH3 + 2-Oxoglutarate + H+ -> H2O + NADP + L-Glutamate  (cytosol)

Subsystem: Alanine, aspartate and glutamate metabolism